DNA damage response > base excision repair (BER) > flap structure-specific endonuclease (FEN1)
Vaccinium macrocarpon, MapMan bin assignment (PLAZA 5.0)

Identifier: 14.5.8
Parent bin: DNA damage response > base excision repair (BER)

Genes assigned to this bin (1):
- vmacro19799
